Membrane Metabolism in Arsenicicoccus bolidensis DSM 15745
Subsystem of EMBL GEMs Arsenicicoccus bolidensis DSM 15745, a genome-scale metabolic model of Arsenicicoccus bolidensis DSM 15745. It holds 9 reactions.
The model file names no subsystems; reactions are grouped by the subsystem or pathway that their identifiers have in BiGG, VMH, KEGG or MetaCyc, so a group may be only a fragment of its pathway.

reaction | equation | compartment | EC | gene rule | PMID
FASm220 | 3 H+ + (S)-Methylmalonyl-CoA + 2 NADPH + Arachidic acid => CO2 + CoA + H2O + 2 NADP+ + Methyl behenic acid | cytosol | - | - | -
FASm240 | 3 H+ + (S)-Methylmalonyl-CoA + 2 NADPH + Methyl behenic acid => CO2 + CoA + H2O + 2 NADP+ + Dimethyl lignoceric acid | cytosol | - | - | -
FASm260 | 3 H+ + (S)-Methylmalonyl-CoA + 2 NADPH + Dimethyl lignoceric acid => CO2 + CoA + H2O + 2 NADP+ + Tri-methyl hexacosanoate | cytosol | - | - | -
FASm280 | 3 H+ + (S)-Methylmalonyl-CoA + 2 NADPH + Tri-methyl hexacosanoate => CO2 + CoA + H2O + 2 NADP+ + Tetra-methyl octacosanoate | cytosol | - | - | -
PDIMAS | 2 H+ + 2 Tetra-methyl octacosanoate + Phthiocerol A => 2 H2O + Phthiocerol dimycocerosate A (Mtb) | cytosol | - | - | -
PREPTHS | 14 H+ + 2 Malonyl-CoA + 2 (S)-Methylmalonyl-CoA + 10 NADPH + Eicosanoyl-ACP (n-C20:0) => 2 CO2 + 4 CoA + 5 H2O + 10 NADP+ + Phthiocerol precursor bound ACP | cytosol | - | - | -
PREPHACPH | H2O + Phthiocerol precursor bound ACP => Acyl carrier protein + H+ + Phthiocerol precursor | cytosol | - | - | -
PHTHDLS | H+ + Phthiocerol precursor => CO2 + Phthiodolone | cytosol | - | - | -
PHTHS | S-Adenosyl-L-methionine + NADPH + Phthiodolone => S-Adenosyl-L-homocysteine + NADP+ + Phthiocerol A | cytosol | - | - | -